Organism: Setaria viridis

Inferred computationally, by protein orthology, from the curated rice pathway; names of forms and residue numbers follow that pathway's proteins.

Steps:

Reaction 1: Expression of ARF3
Outputs: LOC117856018
Takes place in: nucleoplasm

Genes (1): LOC117856018

Pathway: Lateral root emergence
Plant Reactome R-SVI-9675304; GO: lateral root development (GO:0048527)

Parent pathway: Lateral root development